beta-Lactam resistance - Leucobacter sp. HNU
KEGG pathway leuc01501
Organism: Leucobacter sp. HNU (Prokaryotes > Bacteria > Actinomycetota > Leucobacter)
Genes are placed on KEGG's reference pathway by orthology. The organism may not use every step.
Only part of this genome's gene assignments is listed here.
Class: Human Diseases > Drug resistance: antimicrobial

The beta-lactam antibiotics are the most widely used group of antibiotics, which exert their effect by interfering with the structural crosslinking of peptidoglycans in bacterial cell walls. Over the past decades, a rapid increase in the number of beta-lactam-resistant clinical isolates is observed. Bacterial resistance to beta-lactam antibiotics can be achieved by any of the following strategies: producing inactivating enzymes called beta-lactamases, altering the beta-lactam targets of penicillin-binding proteins (PBPs), reducing transport of beta-lactams into the periplasmic space via changes in porins, and using the mechanisms for exclusion of beta-lactams by way of efflux pumps. Resistance may result from intrinsic properties of organisms, through gene mutations, and through plasmid- and transposon-specified genes.

Interactions and regulation (reference wiring, genes placed by orthology):
Key: -> activation, -| inhibition, => induced expression, =| repressed expression, --- binding, -+- dissociation, ..> indirect effect, -/- lost interaction, ... state change.
beta-Lactam antibiotics -> AB3K78_02280 [oppC] (indirect effect)

Genes:
AB3K78_02280: ABC transporter permease [K15582]
